GDP-mannose biosynthesis

Organism: Setaria italica
Source: SetariaCyc table of 20230103 (computationally predicted pathway/genome database)

Reaction steps:
1. α-D-glucose 6-phosphate <=> β-D-fructofuranose 6-phosphate (EC 5.3.1.9; PGLUCISOM-RXN)
   enzyme: glucose-6-phosphate isomerase, encoded by Seita.9G071300, Seita.2G235900
2. β-D-fructofuranose 6-phosphate <=> D-mannopyranose 6-phosphate (EC 5.3.1.8; MANNPISOM-RXN)
   enzyme: mannose-6-phosphate isomerase, encoded by Seita.5G087000, Seita.8G176300
3. D-mannopyranose 6-phosphate => α-D-mannose 1-phosphate (EC 5.4.2.8; PHOSMANMUT-RXN)
   enzyme: phosphomannomutase, encoded by Seita.4G153900, Seita.3G011800, Seita.2G123400
4. H+ + α-D-mannose 1-phosphate + GTP => GDP-α-D-mannose + diphosphate (EC 2.7.7.13; 2.7.7.13-RXN)
   enzyme: mannose-1-phosphate guanylyltransferase, encoded by Seita.5G380300, Seita.9G496600, Seita.9G460100, Seita.7G328700

Genes (11): Seita.9G071300, Seita.2G235900, Seita.5G087000, Seita.8G176300, Seita.4G153900, Seita.3G011800, Seita.2G123400, Seita.5G380300, Seita.9G496600, Seita.9G460100, Seita.7G328700

Identifier: PWY-5659
Pathway class: GDP-sugar Biosynthesis
Linked pathways: GDP-α-D-mannose -> GDP-L-fucose biosynthesis I (from GDP-D-mannose)
Evidence in the reference record: experimental

Summary (from the reference record of this pathway):
General Information: Most of the carbon fixed by higher plants is used in the the synthesis of the cell wall. In addition, smaller amounts are also incorporated into a variety of glycosylated molecules, such as glycoproteins, proteoglycans and glycolipids. The enzymes involved in the synthesis of these molecules are known as glycosyltransferases, which utilize nucleoside 5'-diphospho-sugars (also known as or NTP-sugars, sugar nucleotides or nucleotide sugars) as donor substrates. Two of the major points of synthesis of NTP-sugars are the synthesis of UDP-D-glucose and GDP-α-D-mannose, from which most other NTP-sugars are derived. GDP-α-D-mannose is synthesized from α-D-mannose 1-phosphate and GTP by a GDP-mannose pyrophosphorylase. GDP-mannose is a precursor for a number of other GDP-sugars including GDP-L-fucose and GDP-β-L-galactose, the latter being involved in ascorbic acid (vitamin C) biosynthesis (see L-ascorbate biosynthesis I (L-galactose pathway)). Furthermore, GDP-mannose is important for the addition of mannose residues to cell wall molecules [PMID 11226227], as well as a precursor of GDP-fucose (see GDP-L-fucose biosynthesis I (from GDP-D-mannose)), which is used to add fucose residues [PMID 10373113, 11226227].
